Pathway: Endocrine and other factor-regulated calcium reabsorption - Saimiri boliviensis boliviensis (Bolivian squirrel monkey)
KEGG pathway sbq04961
Organism: Saimiri boliviensis boliviensis (Bolivian squirrel monkey) (Eukaryotes > Animals > Mammals > Primates)
Genes are placed on KEGG's reference pathway by orthology. The organism may not use every step.
Class: Organismal Systems > Excretory system

[Interactions and regulation (reference wiring, genes placed by orthology)]
- PTH activates PTH1R.
- PTH1R activates GNAS/104652116 [GNAS].
- GNAS/104652116 [GNAS] activates ADCY6/ADCY9.
- ADCY6/ADCY9 activates 3',5'-Cyclic AMP.
- 3',5'-Cyclic AMP activates PRKACA group (PRKACA, PRKACG, PRKACB, 101034152 [PKA]).
- PRKACA group activates TRPV5 by phosphorylation.
- Calcitriol binds VDR.
- VDR induces expression of TRPV5, CALB1 and SLC8A1/SLC8A3.
- Estradiol-17beta binds 101034130 [ESR1].
- 101034130 [ESR1] induces expression of TRPV5, CALB1, ATP2B3 group (ATP2B3, ATP2B2, ATP2B4, ATP2B1) and SLC8A1/SLC8A3.
- RAB11A binds TRPV5.
- TRPV5 binds RAB11A.
- KL activates ATP1A2 group (ATP1A2, ATP1A1, ATP1A3, ATP1B3, ATP1B2, ATP1B1, ATP1B4, FXYD2, 101035314 [ATP1A], 101053553 [ATP1B]).
- ATP1A2 group indirectly activates SLC8A1/SLC8A3.
- KLK1/101045648 [KLK1_2] activates BDKRB2.
- BDKRB2 activates GNAQ.
- GNAQ activates PLCB3 group (PLCB3, PLCB4, PLCB1, PLCB2).
- PLCB3 group activates Diacylglycerol.
- Diacylglycerol activates PRKCA/PRKCB/PRKCG.
- PRKCA/PRKCB/PRKCG activates TRPV5 by phosphorylation.
- KL activates TRPV5.
- Calcium cation binds CALB1.
- Calcium cation dissociates from CALB1.

[Genes]
- KLK1 (101045013): kallikrein-1 [K01325; EC 3.4.21.35]
- 101045648: kallikrein-2 isoform X1 [K01325; EC 3.4.21.35]
- DNM1 (101038089): dynamin-1 isoform X1 [K01528; EC 3.6.5.5]
- DNM3 (101038308): dynamin-3 isoform X2 [K01528; EC 3.6.5.5]
- FXYD2 (104650672): sodium/potassium-transporting ATPase subunit gamma isoform X1 [K01538]
- 101035314: sodium/potassium-transporting ATPase subunit alpha-4 [K01539; EC 7.2.2.13]
- ATP1A2 (101035941): sodium/potassium-transporting ATPase subunit alpha-2 [K01539; EC 7.2.2.13]
- ATP1A1 (101041249): sodium/potassium-transporting ATPase subunit alpha-1 [K01539; EC 7.2.2.13]
- ATP1A3 (101044048): sodium/potassium-transporting ATPase subunit alpha-3 [K01539; EC 7.2.2.13]
- ATP1B3 (101028686): sodium/potassium-transporting ATPase subunit beta-3 [K01540]
- ATP1B2 (101044391): sodium/potassium-transporting ATPase subunit beta-2 [K01540]
- ATP1B1 (101053320): sodium/potassium-transporting ATPase subunit beta-1 [K01540]
- 101053553: LOW QUALITY PROTEIN: sodium/potassium-transporting ATPase subunit beta-3-like [K01540]
- ATP1B4 (101053863): protein ATP1B4 isoform X2 [K01540]
- PRKCA (101046010): protein kinase C alpha type isoform X1 [K02677; EC 2.7.11.13]
- BDKRB2 (101043867): B2 bradykinin receptor [K03916]
- 101034152: cAMP-dependent protein kinase catalytic subunit gamma-like [K04345; EC 2.7.11.11]
- PRKACA (101036705): cAMP-dependent protein kinase catalytic subunit alpha isoform X1 [K04345; EC 2.7.11.11]
- PRKACG (101043989): cAMP-dependent protein kinase catalytic subunit gamma isoform X1 [K04345; EC 2.7.11.11]
- PRKACB (101047300): cAMP-dependent protein kinase catalytic subunit beta isoform X1 [K04345; EC 2.7.11.11]
- PTH1R (101033666): parathyroid hormone receptor 1 [K04585]
- GNAS (101043452): guanine nucleotide-binding protein G(s) subunit alpha isoforms XLas isoform X1 [K04632]
- 104652116: neuroendocrine secretory protein 55 [K04632]
- GNAQ (101051855): guanine nucleotide-binding protein G(q) subunit alpha [K04634]
- 101036111: LOW QUALITY PROTEIN: uncharacterized protein LOC101036111 [K04644]
- CLTA (101044263): clathrin light chain A isoform X4 [K04644]
- 101048519: clathrin light chain A-like [K04644]
- CLTB (101032662): clathrin light chain B [K04645]
- CLTC (101039277): clathrin heavy chain 1 isoform X2 [K04646]
- CLTCL1 (101054474): clathrin heavy chain 2 isoform X1 [K04646]
- TRPV5 (101038346): transient receptor potential cation channel subfamily V member 5 [K04974]
- PTH (101032660): parathyroid hormone [K05261]
- SLC8A1 (101042047): sodium/calcium exchanger 1 isoform X1 [K05849]
- SLC8A3 (101046902): sodium/calcium exchanger 3 isoform X1 [K05849]
- ATP2B3 (101028696): plasma membrane calcium-transporting ATPase 3 isoform X6 [K05850; EC 7.2.2.10]
- ATP2B2 (101032189): plasma membrane calcium-transporting ATPase 2 isoform X1 [K05850; EC 7.2.2.10]
- ATP2B4 (101033947): plasma membrane calcium-transporting ATPase 4 isoform X2 [K05850; EC 7.2.2.10]
- ATP2B1 (101049275): plasma membrane calcium-transporting ATPase 1 isoform X2 [K05850; EC 7.2.2.10]
- PLCB3 (101029401): 1-phosphatidylinositol 4,5-bisphosphate phosphodiesterase beta-3 [K05858; EC 3.1.4.11]
- PLCB4 (101046851): 1-phosphatidylinositol 4,5-bisphosphate phosphodiesterase beta-4 isoform X3 [K05858; EC 3.1.4.11]
- PLCB1 (101047168): 1-phosphatidylinositol 4,5-bisphosphate phosphodiesterase beta-1 isoform X2 [K05858; EC 3.1.4.11]
- PLCB2 (101052271): 1-phosphatidylinositol 4,5-bisphosphate phosphodiesterase beta-2 isoform X1 [K05858; EC 3.1.4.11]
- RAB11A (101031948): ras-related protein Rab-11A [K07904]
- ADCY6 (101037803): adenylate cyclase type 6 isoform X2 [K08046; EC 4.6.1.1]
- ADCY9 (101052034): adenylate cyclase type 9 isoform X2 [K08049; EC 4.6.1.1]
- VDR (101042864): vitamin D3 receptor isoform X1 [K08539]
- 101034130: estrogen receptor [K08550]
- AP2A2 (101032070): AP-2 complex subunit alpha-2 [K11824]
- AP2A1 (101044143): AP-2 complex subunit alpha-1 isoform X1 [K11824]
- AP2B1 (101050435): AP-2 complex subunit beta isoform X1 [K11825]
- AP2M1 (101045037): AP-2 complex subunit mu [K11826]
- AP2S1 (101032271): AP-2 complex subunit sigma [K11827]
- KL (101029378): klotho [K14756; EC 3.2.1.31]
- CALB1 (101032477): calbindin [K14757]
- PRKCB (101039384): protein kinase C beta type isoform X1 [K19662; EC 2.7.11.13]
- PRKCG (101032613): protein kinase C gamma type [K19663; EC 2.7.11.13]
- DNM2 (101039773): dynamin-2 isoform X1 [K23484; EC 3.6.5.5]
